Fatty acid and lipid metabolism

Organism: Populus trichocarpa
Source: Plant Reactome R-PTI-3906998; GO: lipid metabolic process (GO:0006629)

Inferred computationally, by protein orthology, from the curated rice pathway; names of forms and residue numbers follow that pathway's proteins.

Parent pathway: Metabolism and regulation
Contains the pathways:
- Choline biosynthesis I (followed by: Choline biosynthesis III)
- Choline biosynthesis III
- Acyl-CoA synthetase pathway
- Cholesterol biosynthesis I
- Cholesterol biosynthesis II (via 24,25-dihydrolanosterol)
- Cholesterol biosynthesis III (via desmosterol)
- Glycolipid desaturation
- Lipid-A-precursor biosynthesis
- Cardiolipin biosynthesis
- Phospholipid biosynthesis I
- Sphingolipid metabolism

Members (sub-pathways included) (84): LOC127905699, LOC18094119, LOC18094295, LOC18094638, LOC18094730, LOC18096711, LOC18096739, LOC18097314, LOC18097787, LOC18098404, LOC18100117, LOC18102699, LOC18103006, LOC18104998, LOC18105364, LOC7454589, LOC7455848, LOC7455967, LOC7457532, LOC7458479, LOC7461247, LOC7461969, LOC7461983, LOC7462495, LOC7462766, LOC7462805, LOC7463156, LOC7464795, LOC7465964, LOC7466077, LOC7466403, LOC7466817, LOC7468059, LOC7468757, LOC7468855, LOC7468920, LOC7469154, LOC7469782, LOC7470100, LOC7472084, LOC7473597, LOC7475119, LOC7475554, LOC7478365, LOC7478523, LOC7479068, LOC7479530, LOC7480052, LOC7480730, LOC7480734, LOC7481207, LOC7481517, LOC7482316, LOC7482863, LOC7483104, LOC7483273, LOC7483774, LOC7483979, LOC7484004, LOC7485241, LOC7485457, LOC7485682, LOC7485925, LOC7486392, LOC7486728, LOC7489388, LOC7490323, LOC7492459, LOC7492489, LOC7492502, LOC7494303, LOC7494502, LOC7495267, LOC7496516, LOC7496648, LOC7496896, Potri.001G012700.v4.1, Potri.001G032000.v4.1, Potri.005G199901.v4.1, Potri.009G112307.v4.1, Potri.010G214900.v4.1, Potri.014G169600.v4.1, Potri.018G107700.v4.1, Potri.T125204.v4.1